EMBL GEMs Faecalibaculum rodentium Alo17: Glycolysis / Gluconeogenesis
Organism: Faecalibaculum rodentium Alo17
20 reactions and 31 genes.
The model file names no subsystems; reactions are grouped by the subsystem or pathway that their identifiers have in BiGG, VMH, KEGG or MetaCyc, so a group may be only a fragment of its pathway.

1. Alcohol dehydrogenase (ethanol, NADP), EC 1.1.1.1, 1.1.1.184, 1.1.1.2
   Ethanol + NADP+ <=> Acetaldehyde + H+ + NADPH  (cytosol)
   Genes: aalo17_RS07060

2. Enolase, EC 4.2.1.11
   D-Glycerate 2-phosphate <=> H2O + Phosphoenolpyruvate  (cytosol)
   Genes: eno

3. Pyruvate kinase, EC 2.7.1.40
   ADP + H+ + Phosphoenolpyruvate => ATP + Pyruvate  (cytosol)
   Genes: pyk or aalo17_RS11160

4. L-lactate dehydrogenase, EC 1.1.1.27
   L-Lactate + NAD+ <=> H+ + NADH + Pyruvate  (cytosol)
   Genes: aalo17_RS07665

5. Phosphoglycerate mutase, EC 5.4.2.12
   D-Glycerate 2-phosphate <=> 3-Phospho-D-glycerate  (cytosol)
   Genes: gpmA or aalo17_RS05025 or aalo17_RS05850 or WP_082743392.1

6. Phosphoglycerate kinase, EC 2.7.2.3
   3-Phospho-D-glycerate + ATP <=> 3-Phospho-D-glyceroyl phosphate + ADP  (cytosol)
   Genes: aalo17_RS02145

7. Glyceraldehyde-3-phosphate dehydrogenase, EC 1.2.1.59
   Glyceraldehyde 3-phosphate + NAD+ + Phosphate <=> 3-Phospho-D-glyceroyl phosphate + H+ + NADH  (cytosol)
   Genes: gap

8. Fructose 6-phosphate aldolase, EC 4.1.2
   D-Fructose 6-phosphate <=> Dihydroxyacetone + Glyceraldehyde 3-phosphate  (cytosol)
   Genes: aalo17_RS10265

9. Fructose-bisphosphate aldolase, EC 4.1.2.13
   D-Fructose 1,6-bisphosphate <=> Dihydroxyacetone phosphate + Glyceraldehyde 3-phosphate  (cytosol)
   Genes: aalo17_RS01210 or fba

10. Triose-phosphate isomerase, EC 5.3.1.1
   Dihydroxyacetone phosphate <=> Glyceraldehyde 3-phosphate  (cytosol)
   Genes: aalo17_RS02145 or tpiA

11. Glucose-6-phosphate phosphatase, EC 3.1.3.9
   D-Glucose 6-phosphate + H2O => D-Glucose + Phosphate  (cytosol)
   Genes: aalo17_RS01895 or aalo17_RS07555

12. Hexokinase (D-glucose:ATP), EC 2.7.1.2
   ATP + D-Glucose => ADP + D-Glucose 6-phosphate + H+  (cytosol)
   Genes: aalo17_RS03325 or aalo17_RS07680 or WP_082743234.1

13. Glucose-6-phosphate isomerase, EC 5.3.1.9
   D-Glucose 6-phosphate <=> D-Fructose 6-phosphate  (cytosol)
   Genes: aalo17_RS06105

14. Phosphofructokinase, EC 2.7.1.11
   ATP + D-Fructose 6-phosphate => ADP + D-Fructose 1,6-bisphosphate + H+  (cytosol)
   Genes: aalo17_RS01435 or pfkA

15. Phosphofructokinase (ppi-dependent, EC 2.7.1.90
   D-Fructose 6-phosphate + Diphosphate => D-Fructose 1,6-bisphosphate + H+ + Phosphate  (cytosol)
   Genes: aalo17_RS03510

16. 1,4-alpha-glucan branching enzyme (glycogen -> bglycogen), EC 2.4.1.18
   Glycogen => Branching glycogen  (cytosol)
   Genes: glgB

17. Glycogen phosphorylase, EC 2.4.1.1
   Branching glycogen + Phosphate => D-Glucose 1-phosphate  (cytosol)
   Genes: aalo17_RS02300

18. Glucose-1-phosphate adenylyltransferase, EC 2.7.7.27
   ATP + D-Glucose 1-phosphate + H+ => ADPglucose + Diphosphate  (cytosol)
   Genes: glgD or aalo17_RS06335

19. Glycogen synthase (ADPGlc), EC 2.4.1.21
   ADPglucose => ADP + Glycogen + H+  (cytosol)
   Genes: glgA or aalo17_RS10085

20. Glycogen phosphorylase
   Glycogen + Phosphate => D-Glucose 1-phosphate  (cytosol)
   Genes: aalo17_RS02300 or aalo17_RS03160 or glgB